Regulon: 938917 targets
Species: Arabidopsis lyrata
Database: PlantRegMap
Method: promoter scan with the factor's binding motif, no further support

Genes with the motif in their promoter (324):
944074, 475075, 492281, 474144, 472131, 338501, 484745, 949247, 486045, 474839, 480649, 480472, 939262, 350922, 477983, 328405, 946414, 324953, 497417, 471154, 311471, 487170, 485445, 478284, 941908,
946817, 480056, 929417, 486035, 933273, 894781, 475318, 495306, 952424, 932271, 945551, 930410, 359110, 486542, 926061, 946464, 903921, 471709, 480568, 935395, 493199, 485431, 918617, 925757, 899831,
905526, 481210, 907180, 891374, 344169, 907764, 920240, 948644, 478479, 492572, 314242, 930018, 349486, 912827, 911297, 477613, 913399, 482483, 943168, 923020, 931437, 484951, 946577, 944017, 358942,
485557, 492508, 476032, 891081, 942300, 478612, 472552, 939759, 949369, 485571, 323006, 486322, 936189, 939636, 889207, 358858, 932434, 897722, 936901, 481138, 471608, 941451, 481118, 485038, 316383,
475088, 906507, 497470, 495325, 482670, 489354, 348065, 949648, 478581, 473309, 495968, 929218, 496947, 486205, 950420, 923181, 338322, 891573, 947128, 938158, 333194, 475086, 474512, 899807, 918566,
481754, 901070, 488447, 921812, 895326, 918887, 490663, 493845, 935766, 895482, 947412, 475988, 359121, 317449, 488618, 492755, 497078, 470881, 477682, 945049, 945706, 939227, 909692, 922624, 945904,
347039, 324794, 320428, 899631, 928910, 481547, 477271, 925690, 944897, 494218, 891182, 486206, 324883, 494129, 350144, 475731, 497414, 333410, 897059, 345919, 928658, 320057, 887666, 318673, 944073,
944926, 478229, 474479, 905519, 326708, 950559, 494969, 481719, 939228, 478227, 930808, 484067, 478337, 474900, 482101, 891116, 327005, 487781, 487908, 909243, 485935, 492267, 897445, 474248, 475991,
475251, 934692, 952505, 476606, 924153, 950048, 914712, 495580, 928882, 951580, 891342, 470701, 485319, 939919, 921160, 921284, 353424, 938863, 495163, 490817, 334706, 497109, 937015, 490904, 491088,
315745, 925751, 497343, 492531, 323073, 346781, 919343, 479675, 482103, 945676, 947731, 478460, 327556, 484586, 487064, 920276, 479857, 489405, 492412, 922928, 488674, 493118, 916168, 919050, 938068,
484096, 482243, 952630, 496045, 931525, 487757, 887481, 494121, 891372, 945550, 901790, 897382, 900126, 490032, 889734, 485913, 339396, 486135, 477841, 494379, 901651, 921244, 887870, 327784, 480950,
917031, 941520, 901791, 933654, 473969, 929856, 484307, 911526, 473458, 935298, 476282, 482721, 482253, 921335, 331293, 485476, 922994, 482277, 354433, 471662, 343072, 482439, 485844, 939090, 355323,
940546, 478303, 480833, 472476, 328285, 952123, 937268, 475964, 483723, 482856, 494025, 485427, 923753, 490324, 475300, 338567, 924669, 492268, 476507, 946067, 918030, 896412, 930630, 472070
